Rubisco shunt in Chlorella ohadii
Subsystem of Chlorella Ohadii GEM (fayazsoleymani/c_ohadii_GEM), a genome-scale metabolic model of Chlorella ohadii. It holds 8 reactions and 10 genes.

1. sedoheptulose-7-phosphate:D-glyceraldehyde-3-phosphate glycoaldehyde transferase;transketolase (1TRANSKETO-RXN), EC 2.2.1.1
   D-SEDOHEPTULOSE-7-P + D-glyceraldehyde 3-phosphate -> RIBOSE-5P + D-xylulose 5-phosphate  (chloroplast)
   Genes: KAI7835555.1

2. ribulose-phosphate 3-epimerase;ribulose phosphate 3-epimerase;pentose-5-phosphate 3-epimerase (RIBULP3EPIM-RXN), EC 5.1.3.1
   D-xylulose 5-phosphate -> D-ribulose 5-phosphate  (chloroplast)
   Genes: KAI7843112.1 and KAI7845266.1

3. phosphoribulokinase (PHOSPHORIBULOKINASE-RXN), EC 2.7.1.19
   D-ribulose 5-phosphate + ATP -> D-ribulose-1,5-bisphosphate + H+ + ADP  (chloroplast)
   Genes: KAI7837150.1

4. ribulose bisphosphate carboxylase (RIBULOSE-BISPHOSPHATE-CARBOXYLASE-RXN), EC 4.1.1.39
   D-ribulose-1,5-bisphosphate + H2O + CO2 -> 2 H+ + 2 3-phospho-D-glycerate  (chloroplast)
   Genes: KAI7837191.1

5. ribose-5-phosphate isomerase A;ribose 5-phosphate isomerase (RIB5PISOM-RXN), EC 5.3.1.6
   D-ribulose 5-phosphate -> RIBOSE-5P  (chloroplast)
   Genes: KAI7841747.1

6. phosphoglycerate enolase;phosphopyruvate hydratase (2PGADEHYDRAT-RXN), EC 4.2.1.11
   phosphoenolpyruvate + H2O -> 2-phospho-D-glycerate  (cytoplasm)
   Genes: KAI7836164.1

7. 2,3-bisphosphoglycerate-independent phosphoglycerate mutase;2,3-bisphosphoglycerate-dependent phosphoglycerate mutase;cofactor-independent phosphoglycerate mutase (3PGAREARR-RXN), EC 5.4.2.12
   2-phospho-D-glycerate -> 3-phospho-D-glycerate  (cytoplasm)
   Genes: KAI7842857.1 or KAI7837955.1 or KAI7845742.1

8. D-fructose 6-phosphate:D-glyceraldehyde-3-phosphate glycolaldehydetransferase;transketolase (2TRANSKETO-RXN), EC 2.2.1.1
   D-glyceraldehyde 3-phosphate + beta-D-fructofuranose 6-phosphate -> D-xylulose 5-phosphate + D-erythrose 4-phosphate  (chloroplast)
   Genes: KAI7835555.1